One subsystem of Methanobrevibacter gottschalkii (mohammadrezazargar/cowmunity1.0), a genome-scale metabolic model of Methanobrevibacter gottschalkii: 9 reactions and 11 genes.
The model file names no subsystems; reactions are grouped by the subsystem or pathway that their identifiers have in BiGG, VMH, KEGG or MetaCyc, so a group may be only a fragment of its pathway.

1. 1-(5-phospho-D-ribosyl)-ATP:diphosphate phospho-alpha-D-ribosyl-transferase, EC 2.4.2.17
   ATP + PRPP => PPi + H+ + Phosphoribosyl-ATP  (cytosol_0)

2. Phosphoribosyl-ATP pyrophosphohydrolase, EC 3.6.1.31
   H2O + Phosphoribosyl-ATP => PPi + 2 H+ + Phosphoribosyl-AMP  (cytosol_0)
   Genes: fig|190974.3.peg.1405 and fig|190974.3.peg.1489

3. 1-(5-phospho-D-ribosyl)-AMP 1,6-hydrolase, EC 3.5.4.19
   H2O + Phosphoribosyl-AMP <=> phosphoribosylformiminoaicar-phosphate  (cytosol_0)
   Genes: fig|190974.3.peg.1489 and fig|190974.3.peg.1405

4. N-(5'-Phospho-D-ribosylformimino)-5-amino-1- (5''-phospho-D-ribosyl)-4-imidazolecarboxamide ketol-isomerase, EC 5.3.1.16
   H+ + phosphoribosylformiminoaicar-phosphate <=> phosphoribulosylformimino-AICAR-phosphate  (cytosol_0)
   Genes: fig|190974.3.peg.690

5. Imidazole-glycerol-3-phosphate synthase, EC 2.4.2.-, 4.1.3.-, 4.3.2.10
   L-Glutamine + phosphoribulosylformimino-AICAR-phosphate => L-Glutamate + 2 H+ + D-erythro-imidazol-glycerol-phosphate + AICAR  (cytosol_0)
   Genes: (fig|190974.3.peg.1694 and fig|190974.3.peg.1437) or fig|190974.3.peg.466

6. 5-Amino-2-oxopentanoate:2-oxoglutarate aminotransferase, EC 2.6.1.9
   2-Oxoglutarate + L-histidinol-phosphate <=> L-Glutamate + imidazole acetol-phosphate  (cytosol_0)
   Genes: (fig|190974.3.peg.951 or fig|190974.3.peg.165) and fig|190974.3.peg.849

7. D-erythro-1-(Imidazol-4-yl)glycerol 3-phosphate hydro-lyase, EC 4.2.1.19
   D-erythro-imidazol-glycerol-phosphate => H2O + imidazole acetol-phosphate  (cytosol_0)
   Genes: fig|190974.3.peg.1389

8. L-Histidinol:NAD+ oxidoreductase, EC 1.1.1.23
   NAD + L-Histidinol <=> NADH + H+ + L-Histidinal  (cytosol_0)
   Genes: fig|190974.3.peg.1347 or fig|190974.3.peg.1347

9. L-Histidinal:NAD+ oxidoreductase, EC 1.1.1.23
   H2O + NAD + L-Histidinal => NADH + 2 H+ + L-Histidine  (cytosol_0)
   Genes: fig|190974.3.peg.1347 or fig|190974.3.peg.1347

Subsystem: Histidine metabolism